Organism: Vibrio halioticoli NBRC 102217. Proteins placed by automatic annotation (unreviewed entries).

Sub-pathway: 1-deoxy-D-xylulose 5-phosphate from D-glyceraldehyde 3-phosphate and pyruvate
Step 1 of 1: 1-deoxy-D-xylulose-5-phosphate synthase (EC 2.2.1.7). Genes: dxs (VHA01S_020_00850, V5FD62)
  D-glyceraldehyde 3-phosphate + pyruvate + H(+) = 1-deoxy-D-xylulose 5-phosphate + CO2 [RHEA:12605]

Pathway: 1-deoxy-D-xylulose 5-phosphate biosynthesis (metabolic intermediate biosynthesis) in Vibrio halioticoli NBRC 102217.
